Organism: Sulfuritalea hydrogenivorans sk43H. Proteins placed by automatic annotation (unreviewed entries).

Sub-pathway: (S)-malate from isocitrate
Step 2 of 2: malate synthase (EC 2.3.3.9). Genes: SUTH_01082 (W0SD88)
  glyoxylate + acetyl-CoA + H2O = (S)-malate + CoA + H(+) [RHEA:18181]

Pathway: glyoxylate cycle (carbohydrate metabolism) in Sulfuritalea hydrogenivorans sk43H.
